# Histidine metabolism - Hoeflea alexandrii
KEGG pathway hoax00340
Organism: Hoeflea alexandrii (Prokaryotes > Bacteria > Alphaproteobacteria > Hoeflea)
Genes are placed on KEGG's reference pathway by orthology. The organism may not use every step.
Only part of this genome's gene assignments is listed here.
Class: Metabolism > Amino acid metabolism

Histidine degradation, histidine => N-formiminoglutamate => glutamate (module M00045, complete in this genome):
(1) L-Histidine => Urocanate. L-Histidine <=> Urocanate + Ammonia (R01168, EC 4.3.1.3). Catalysed by histidine ammonia-lyase: hutH (ABWH89_20970).
(2) Urocanate => 4-Imidazolone-5-propanoate. 4-Imidazolone-5-propanoate <=> Urocanate + H2O (R02914, EC 4.2.1.49). Catalysed by urocanate hydratase: hutU (ABWH89_20960).
(3) 4-Imidazolone-5-propanoate => N-Formimino-L-glutamate. 4-Imidazolone-5-propanoate + H2O <=> N-Formimino-L-glutamate (R02288, EC 3.5.2.7). Catalysed by imidazolonepropionase: hutI (ABWH89_20975).
(4) N-Formimino-L-glutamate => N-Formyl-L-glutamate. Reaction R02286.
(5) N-Formyl-L-glutamate => L-Glutamate. N-Formyl-L-glutamate + H2O <=> Formate + L-Glutamate (R00525, EC 3.5.1.68). Catalysed by N-formylglutamate deformylase: hutG (ABWH89_20965).

Further reactions:
* 5-Phospho-alpha-D-ribose 1-diphosphate <=> 1-(5-Phospho-D-ribosyl)-ATP. 1-(5-Phospho-D-ribosyl)-ATP + Diphosphate <=> ATP + 5-Phospho-alpha-D-ribose 1-diphosphate (R01071, EC 2.4.2.17). Catalysed by ATP phosphoribosyltransferase: hisG (ABWH89_21480).
* Phosphoribosyl-AMP => 5-(5-Phospho-D-ribosylaminoformimino)-1-(5-phosphoribosyl)-imidazole-4-carboxamide. Phosphoribosyl-AMP + H2O <=> 5-(5-Phospho-D-ribosylaminoformimino)-1-(5-phosphoribosyl)-imidazole-4-carboxamide (R04037, EC 3.5.4.19). Catalysed by phosphoribosyl-AMP cyclohydrolase: hisI (ABWH89_14780).
* N-(5'-Phospho-D-1'-ribulosylformimino)-5-amino-1-(5''-phospho-D-ribosyl)-4-imidazolecarboxamide => D-erythro-1-(Imidazol-4-yl)glycerol 3-phosphate. N-(5'-Phospho-D-1'-ribulosylformimino)-5-amino-1-(5''-phospho-D-ribosyl)-4-imidazolecarboxamide + L-Glutamine <=> D-erythro-1-(Imidazol-4-yl)glycerol 3-phosphate + 1-(5'-Phosphoribosyl)-5-amino-4-imidazolecarboxamide + L-Glutamate (R04558, EC 4.3.2.10). Catalysed by imidazole glycerol-phosphate synthase subunit HisF: hisF (ABWH89_03215); imidazole glycerol-phosphate synthase subunit HisH: hisH (ABWH89_03225).
* L-Histidinol phosphate => L-Histidinol. L-Histidinol phosphate + H2O <=> L-Histidinol + Orthophosphate (R03013, EC 3.1.3.15). Catalysed by histidinol-phosphatase: hisN (ABWH89_07495).
* Imidazole-4-acetaldehyde => Imidazole-4-acetate. Imidazole-4-acetaldehyde + NAD+ + H2O <=> Imidazole-4-acetate + NADH + H+ (R04065, EC 1.2.1.3). Catalysed by aldehyde dehydrogenase (NAD+): ABWH89_02440.

Modules complete in this genome:
* Histidine degradation, histidine => N-formiminoglutamate => glutamate (M00045)
